Selenocysteinyl-tRNA(Sec) biosynthesis in Hyphomonas adhaerens MHS-3

Class: Aminoacyl-tRNA biosynthesis. Proteins placed by automatic annotation (unreviewed entries).

Sub-pathway: L-seryl-tRNA(Sec) from L-serine and tRNA(Sec)
Step 1 of 1: serine--tRNA ligase (EC 6.1.1.11). Genes: serS (HAD_16472, A0A069E035)
  tRNA(Sec) + L-serine + ATP = L-seryl-tRNA(Sec) + AMP + diphosphate + H(+) [RHEA:42580]
  tRNA(Ser) + L-serine + ATP = L-seryl-tRNA(Ser) + AMP + diphosphate + H(+) [RHEA:12292]
